Pathway: Teichoic acid biosynthesis - Polymorphum gilvum
KEGG pathway pgv00552
Organism: Polymorphum gilvum (Prokaryotes > Bacteria > Alphaproteobacteria > Polymorphum)
The steps and any description are KEGG's general ones. This genome's genes are matched to them by orthology.
Class: Metabolism > Glycan biosynthesis and metabolism

Teichoic acids (TAs) are a class of cell surface glycopolymers found in the cell wall of Gram-positive bacteria. They are anionic polymers consisting of glycerol phosphate (GroP) or ribitol phosphate (RboP) repeat units linked by phosphodiester bonds. There are two types of teichoic acids: wall teichoic acid (WTA), which is attached to peptidoglycan by a disaccharide linkage unit, and lipoteichoic acid (LTA), which is attached to the plasma membrane by the Glc-DAG anchor. The repat units of both WTA and LTA may further be modified by glycosyl residues and/or D-alanine esters, generating structural variations.

## Reactions
di-trans,poly-cis-Undecaprenyl diphosphate => di-trans,poly-cis-Undecaprenyl phosphate. di-trans,poly-cis-Undecaprenyl diphosphate + H2O <=> di-trans,poly-cis-Undecaprenyl phosphate + Orthophosphate (R05627, EC 3.6.1.27). Catalysed by undecaprenyl-diphosphatase: SL003B_4162.
